Tetrahydrofolate biosynthesis in Xanthomonas oryzae pv. oryzae PXO99A

Class: Cofactor biosynthesis. Proteins placed by automatic annotation (unreviewed entries).

Sub-pathway: 2-amino-4-hydroxy-6-hydroxymethyl-7,8-dihydropteridine diphosphate from 7,8-dihydroneopterin triphosphate
Step 3 of 4: dihydroneopterin aldolase (EC 4.1.2.25); 7,8-dihydroneopterin epimerase (EC 5.1.99.8). Genes: folB (PXO_04103, A0A0K0GGU8)
  7,8-dihydroneopterin = 6-hydroxymethyl-7,8-dihydropterin + glycolaldehyde [RHEA:10540]
  7,8-dihydroneopterin = 7,8-dihydromonapterin [RHEA:45328]

Sub-pathway: 7,8-dihydrofolate from 2-amino-4-hydroxy-6-hydroxymethyl-7,8-dihydropteridine diphosphate and 4-aminobenzoate
Step 1 of 2: dihydropteroate synthase (EC 2.5.1.15). Genes: folP (PXO_00157, A0A0K0GJE3)
  (7,8-dihydropterin-6-yl)methyl diphosphate + 4-aminobenzoate = 7,8-dihydropteroate + diphosphate [RHEA:19949]
Step 2 of 2: tetrahydrofolate synthase (EC 6.3.2.17); dihydrofolate synthase (EC 6.3.2.12). Genes: PXO_02507 (A0A0K0GNY8)
  (6S)-5,6,7,8-tetrahydrofolyl-(gamma-L-Glu)(n) + L-glutamate + ATP = (6S)-5,6,7,8-tetrahydrofolyl-(gamma-L-Glu)(n+1) + ADP + phosphate + H(+) [RHEA:10580]
  7,8-dihydropteroate + L-glutamate + ATP = 7,8-dihydrofolate + ADP + phosphate + H(+) [RHEA:23584]
  10-formyltetrahydrofolyl-(gamma-L-Glu)(n) + L-glutamate + ATP = 10-formyltetrahydrofolyl-(gamma-L-Glu)(n+1) + ADP + phosphate + H(+) [RHEA:51904]
  (6R)-5,10-methylenetetrahydrofolyl-(gamma-L-Glu)(n) + L-glutamate + ATP = (6R)-5,10-methylenetetrahydrofolyl-(gamma-L-Glu)(n+1) + ADP + phosphate + H(+) [RHEA:51912]

Sub-pathway: 5,6,7,8-tetrahydrofolate from 7,8-dihydrofolate
Step 1 of 1: dihydrofolate reductase (EC 1.5.1.3). Genes: folA (PXO_04648, A0A0K0GHP9)
  (6S)-5,6,7,8-tetrahydrofolate + NADP(+) = 7,8-dihydrofolate + NADPH + H(+) [RHEA:15009]

Not placed at a step:
Other members. Genes: folK (PXO_04307, A0A0K0GHF2), folK (PXO_00691, A0A0K0GKG8)
